Organism: Macrococcus caseolyticus JCSC5402, genome GCF_000010585.1 (Bacilli); 11 of 14 orthologous groups of one pathway present.

- GlnS, Glutamyl-tRNA synthetase (COG0008; EC 6.1.1.17): MCCL_RS10520 (WP_015912379.1, 484 aa)
  tRNA(Glu) + L-glutamate + ATP = L-glutamyl-tRNA(Glu) + AMP + diphosphate
- HemA, Glutamyl-tRNA reductase (COG0373; EC 1.2.1.70): MCCL_RS07245 (WP_012657211.1, 446 aa)
  (S)-4-amino-5-oxopentanoate + tRNA(Glu) + NADP(+) = L-glutamyl-tRNA(Glu) + NADPH + H(+)
- HemL, Glutamate-1-semialdehyde aminotransferase (COG0001; EC 5.4.3.8): MCCL_RS07220 (WP_012657206.1, 427 aa), MCCL_RS08985 (WP_012657495.1, 428 aa)
  (S)-4-amino-5-oxopentanoate = 5-aminolevulinate
- HemB, Delta-aminolevulinic acid dehydratase (porphobilinogen synthase) (COG0113; EC 4.2.1.24): MCCL_RS07225 (WP_012657207.1, 327 aa)
  2 5-aminolevulinate = porphobilinogen + 2 H2O + H(+)
- HemC, Porphobilinogen deaminase (COG0181; EC 2.5.1.61): MCCL_RS07235 (WP_012657209.1, 307 aa)
  4 porphobilinogen + H2O = hydroxymethylbilane + 4 NH4(+)
- HemD, Uroporphyrinogen-III synthase (COG1587; EC 4.2.1.75): MCCL_RS07230 (WP_012657208.1, 222 aa)
  hydroxymethylbilane = uroporphyrinogen III + H2O
- HemE, Uroporphyrinogen-III decarboxylase (COG0407; EC 4.1.1.37): MCCL_RS08650 (WP_050742449.1, 348 aa)
  uroporphyrinogen III + 4 H(+) = coproporphyrinogen III + 4 CO2
- HemN, Coproporphyrinogen III oxidase, SAM-dependent (COG0635; EC 1.3.98.3): MCCL_RS06865 (WP_012657140.1, 371 aa), MCCL_RS08710 (WP_012657465.1, 489 aa)
  coproporphyrinogen III + 2 S-adenosyl-L-methionine = protoporphyrinogen IX + 2 5'-deoxyadenosine + 2 L-methionine + 2 CO2
- HemY, Protoporphyrinogen IX oxidase (COG1232; EC 1.3.3.4): MCCL_RS08640 (WP_041636144.1, 456 aa)
  protoporphyrinogen IX + 3 O2 = protoporphyrin IX + 3 H2O2
- HemH, Protoheme ferro-lyase (ferrochelatase) (COG0276; EC 4.99.1.1): MCCL_RS08645 (WP_012657452.1, 306 aa)
- CysG2, Siroheme synthase (precorrin-2 oxidase/ferrochelatase domain) (COG1648; EC 1.3.1.76): MCCL_RS07430 (WP_012657246.1, 141 aa)
  precorrin-2 + NAD(+) = sirohydrochlorin + NADH + 2 H(+)
Not found in this genome: HemF (COG0408), FldA (COG0716), HemJ (COG1981)

Pathway or system: Heme biosynthesis.
